A KEGG organism pathway
Organism: Mycobacterium ostraviense (Prokaryotes > Bacteria > Actinomycetota > Mycobacterium)
Projected from a reference pathway through KEGG orthologs, so not all of it need apply to this organism.
Only part of this genome's gene assignments is listed here.

Reaction sequence 1
(1) Acetyl-CoA <=> Acetyl phosphate. Acetyl-CoA + Orthophosphate <=> CoA + Acetyl phosphate (R00230, EC 2.3.1.8). Catalysed by phosphate acetyltransferase: pta (LTS72_22450).
(2) Acetyl phosphate <=> Acetate. ATP + Acetate <=> ADP + Acetyl phosphate (R00315, EC 2.7.2.1). Catalysed by acetate kinase: LTS72_22445.

Further reactions
L-Cysteate => Taurine. L-Cysteate <=> Taurine + CO2 (R01682, EC 4.1.1.15). Catalysed by glutamate decarboxylase: LTS72_20060.
L-Glutamate => 2-Oxoglutarate. L-Glutamate + NAD+ + H2O <=> 2-Oxoglutarate + Ammonia + NADH + H+ (R00243, EC 1.4.1.2). Catalysed by glutamate dehydrogenase: LTS72_05680.
L-Alanine <=> Pyruvate. L-Alanine + NAD+ + H2O <=> Pyruvate + Ammonia + NADH + H+ (R00396, EC 1.4.1.1). Catalysed by alanine dehydrogenase: ald (LTS72_21225).
3-Sulfino-L-alanine => Hypotaurine. 3-Sulfino-L-alanine <=> Hypotaurine + CO2 (R02466, EC 4.1.1.15). Catalysed by glutamate decarboxylase: LTS72_20060.

The pathway described above: Taurine and hypotaurine metabolism - Mycobacterium ostraviense
KEGG pathway mot00430
Class: Metabolism > Metabolism of other amino acids

Modules complete in this genome
Phosphate acetyltransferase-acetate kinase pathway, acetyl-CoA => acetate (M00579)
